Organism: Liquorilactobacillus nagelii. Proteins placed by automatic annotation (unreviewed entries).

Sub-pathway: L-glutamate 5-semialdehyde from L-glutamate
Step 1 of 2: glutamate 5-kinase (EC 2.7.2.11). Genes: proB (BSQ50_00715, A0A3Q8CB27)
  L-glutamate + ATP = L-glutamyl 5-phosphate + ADP [RHEA:14877]
Step 2 of 2: glutamate-5-semialdehyde dehydrogenase (EC 1.2.1.41). Genes: proA (BSQ50_00720, A0A3S6QTB7)
  L-glutamate 5-semialdehyde + phosphate + NADP(+) = L-glutamyl 5-phosphate + NADPH + H(+) [RHEA:19541]

Sub-pathway: L-proline from L-glutamate 5-semialdehyde
Step 1 of 1: pyrroline-5-carboxylate reductase (EC 1.5.1.2). Genes: proC (BSQ50_02055, A0A3S6QTS9)
  L-proline + NAD(+) = (S)-1-pyrroline-5-carboxylate + NADH + 2 H(+) [RHEA:14105]
  L-proline + NADP(+) = (S)-1-pyrroline-5-carboxylate + NADPH + 2 H(+) [RHEA:14109]

Pathway: L-proline biosynthesis (amino-acid biosynthesis) in Liquorilactobacillus nagelii.
